# Nitrotoluene degradation - Azospirillum brasilense Az39
KEGG pathway abq00633
Organism: Azospirillum brasilense Az39 (Prokaryotes > Bacteria > Alphaproteobacteria > Azospirillum)
Projected from a reference pathway through KEGG orthologs, so not all of it need apply to this organism.
Class: Metabolism > Xenobiotics biodegradation and metabolism

[Reactions]
  Trinitrotoluene => 4-Hydroxylamino-2,6-dinitrotoluene. Trinitrotoluene + 2 NADPH + 2 H+ <=> 4-Hydroxylamino-2,6-dinitrotoluene + 2 NADP+ + H2O (R08014, EC 1.-.-.-). Catalysed by N-ethylmaleimide reductase: ABAZ39_11215.
  2,4-Diamino-6-nitrotoluene <=> 2,4-Diamino-6-hydroxylaminotoluene (R08034, EC 1.12.99.6). Catalysed by hydrogenase large subunit: ABAZ39_22040; hydrogenase small subunit: ABAZ39_22025; uptake hydrogenase large subunit: ABAZ39_22075.
  Trinitrotoluene => 4-Hydroxylamino-2,6-dinitrotoluene. Trinitrotoluene + 2 NADH + 2 H+ <=> 4-Hydroxylamino-2,6-dinitrotoluene + 2 NAD+ + H2O (R08017, EC 1.-.-.-). Catalysed by N-ethylmaleimide reductase: ABAZ39_11215.
  Trinitrotoluene => 2-Hydroxylamino-4,6-dinitrotoluene. Trinitrotoluene + 2 NADH + 2 H+ <=> 2-Hydroxylamino-4,6-dinitrotoluene + 2 NAD+ + H2O (R08042, EC 1.-.-.-). Catalysed by N-ethylmaleimide reductase: ABAZ39_11215.
